Histidine metabolism in Lelliottia amnigena
Subsystem of Lelliottia_amnigena_S22_bc22__testmultiplegenomes_RAST_fbamodel_SEED_model (TheMEMOLab/SalmonMicrobialGenomeAtlas_SMGA), a genome-scale metabolic model of Lelliottia amnigena. It holds 14 reactions and 12 genes.
The model file names no subsystems; reactions are grouped by the subsystem or pathway that their identifiers have in BiGG, VMH, KEGG or MetaCyc, so a group may be only a fragment of its pathway.

1. 5-Amino-2-oxopentanoate:2-oxoglutarate aminotransferase, EC 2.6.1.9
   2-Oxoglutarate + L-histidinol-phosphate ⇌ L-Glutamate + imidazole acetol-phosphate  (cytosol_0)
   Genes: Lelliottia_amnigena_S22_bc22__testmultiplegenomes.RAST.CDS.4119

2. N-Formimino-L-glutamate formiminohydrolase, EC 3.5.3.8
   L-Glutamate + Formamide → H2O + N-Formimino-L-glutamate  (cytosol_0)
   Genes: Lelliottia_amnigena_S22_bc22__testmultiplegenomes.RAST.CDS.1000

3. 1 5 phospho D ribosyl ATP diphosphate phospho alpha D ribosyl transferase, EC 2.4.2.17
   ATP + PRPP → PPi + H+ + Phosphoribosyl-ATP  (cytosol_0)
   Genes: Lelliottia_amnigena_S22_bc22__testmultiplegenomes.RAST.CDS.4121

4. Phosphoribosyl-ATP pyrophosphohydrolase, EC 3.6.1.31
   H2O + Phosphoribosyl-ATP → PPi + 2 H+ + Phosphoribosyl-AMP  (cytosol_0)
   Genes: Lelliottia_amnigena_S22_bc22__testmultiplegenomes.RAST.CDS.4114

5. 1-(5-phospho-D-ribosyl)-AMP 1,6-hydrolase, EC 3.5.4.19
   H2O + Phosphoribosyl-AMP ⇌ phosphoribosylformiminoaicar-phosphate  (cytosol_0)
   Genes: Lelliottia_amnigena_S22_bc22__testmultiplegenomes.RAST.CDS.4114

6. N 5 Phospho D ribosylformimino 5 amino 1 5 phospho D ribosyl 4 imidazolecarboxamide ketol isomerase, EC 5.3.1.16
   H+ + phosphoribosylformiminoaicar-phosphate ⇌ phosphoribulosylformimino-AICAR-phosphate  (cytosol_0)
   Genes: Lelliottia_amnigena_S22_bc22__testmultiplegenomes.RAST.CDS.4116

7. Imidazole-glycerol-3-phosphate synthase, EC 2.4.2.-, 4.1.3.-, 4.3.2.10
   L-Glutamine + phosphoribulosylformimino-AICAR-phosphate → L-Glutamate + 2 H+ + D-erythro-imidazol-glycerol-phosphate + AICAR  (cytosol_0)
   Genes: Lelliottia_amnigena_S22_bc22__testmultiplegenomes.RAST.CDS.4117 or Lelliottia_amnigena_S22_bc22__testmultiplegenomes.RAST.CDS.4115

8. D-erythro-1-(Imidazol-4-yl)glycerol 3-phosphate hydro-lyase, EC 4.2.1.19
   D-erythro-imidazol-glycerol-phosphate → H2O + imidazole acetol-phosphate  (cytosol_0)
   Genes: Lelliottia_amnigena_S22_bc22__testmultiplegenomes.RAST.CDS.4118

9. L-Histidinol-phosphate phosphohydrolase, EC 3.1.3.15
   H2O + L-histidinol-phosphate → Phosphate + L-Histidinol  (cytosol_0)
   Genes: Lelliottia_amnigena_S22_bc22__testmultiplegenomes.RAST.CDS.4118

10. L-Histidinol:NAD+ oxidoreductase, EC 1.1.1.23
   NAD + L-Histidinol ⇌ NADH + H+ + L-Histidinal  (cytosol_0)
   Genes: Lelliottia_amnigena_S22_bc22__testmultiplegenomes.RAST.CDS.4120

11. L-Histidinal:NAD+ oxidoreductase, EC 1.1.1.23
   H2O + NAD + L-Histidinal → NADH + 2 H+ + L-Histidine  (cytosol_0)
   Genes: Lelliottia_amnigena_S22_bc22__testmultiplegenomes.RAST.CDS.4120

12. L histidine ammonia lyase urocanate forming, EC 4.3.1.3
   L-Histidine → NH3 + Urocanate  (cytosol_0)
   Genes: Lelliottia_amnigena_S22_bc22__testmultiplegenomes.RAST.CDS.997

13. 4,5-Dihydro-4-oxo-5-imidazolepropanoate hydro-lyase, EC 4.2.1.49
   H+ + 4-Imidazolone-5-propanoate ⇌ H2O + Urocanate  (cytosol_0)
   Genes: Lelliottia_amnigena_S22_bc22__testmultiplegenomes.RAST.CDS.998

14. 4-imidazolone-5-propanoate amidohydrolase, EC 3.5.2.7
   H2O + H+ + 4-Imidazolone-5-propanoate → N-Formimino-L-glutamate  (cytosol_0)
   Genes: Lelliottia_amnigena_S22_bc22__testmultiplegenomes.RAST.CDS.1001

Genes: Lelliottia_amnigena_S22_bc22__testmultiplegenomes.RAST.CDS.4119, Lelliottia_amnigena_S22_bc22__testmultiplegenomes.RAST.CDS.997, Lelliottia_amnigena_S22_bc22__testmultiplegenomes.RAST.CDS.4121, Lelliottia_amnigena_S22_bc22__testmultiplegenomes.RAST.CDS.4118, Lelliottia_amnigena_S22_bc22__testmultiplegenomes.RAST.CDS.4120, Lelliottia_amnigena_S22_bc22__testmultiplegenomes.RAST.CDS.4114, Lelliottia_amnigena_S22_bc22__testmultiplegenomes.RAST.CDS.4116, Lelliottia_amnigena_S22_bc22__testmultiplegenomes.RAST.CDS.1001, Lelliottia_amnigena_S22_bc22__testmultiplegenomes.RAST.CDS.4117, Lelliottia_amnigena_S22_bc22__testmultiplegenomes.RAST.CDS.4115, Lelliottia_amnigena_S22_bc22__testmultiplegenomes.RAST.CDS.1000, Lelliottia_amnigena_S22_bc22__testmultiplegenomes.RAST.CDS.998